Organism: Monascus purpureus. Proteins placed by automatic annotation (unreviewed entries).

Sub-pathway: GMP from XMP (L-Gln route)
Step 1 of 1: GMP synthase (glutamine-hydrolyzing) (EC 6.3.5.2). Genes: GUA1 (MPDQ_004061, A0A507QKB7)
  XMP + L-glutamine + ATP + H2O = GMP + L-glutamate + AMP + diphosphate + 2 H(+) [RHEA:11680]

Pathway: GMP biosynthesis (purine metabolism) in Monascus purpureus.
